Organism: Spiribacter aquaticus. Proteins placed by automatic annotation (unreviewed entries).

Member: glutathione gamma-glutamate hydrolase (EC 3.4.19.13); gamma-glutamyltransferase (EC 2.3.2.2). Genes: ggt (FPL11_04550, A0A557RJL7)
  glutathione + H2O = L-cysteinylglycine + L-glutamate [RHEA:28807]
  an N-terminal (5-L-glutamyl)-[peptide] + an alpha-amino acid = 5-L-glutamyl amino acid + an N-terminal L-alpha-aminoacyl-[peptide] [RHEA:23904]
  an S-substituted glutathione + H2O = an S-substituted L-cysteinylglycine + L-glutamate [RHEA:59468]

Pathway: glutathione metabolism (sulfur metabolism) in Spiribacter aquaticus.
